Pyrimidine degradation in Candidatus Methanoliparum sp. LAM-1

Genome GCF_020885915.1 (Euryarchaeota); 4 of 7 orthologous groups present.

- SsuD, Pyrimidine monooxygenase RutA (COG2141; EC 1.14.99.46): LPC15_RS00790 (WP_267496950.1, 349 aa), LPC15_RS00945 (WP_229234841.1, 349 aa)
  (1) uracil + FMNH2 + NADH + O2 = (Z)-3-ureidoacrylate + FMN + NAD(+) + H2O + H(+). (2) thymine + FMNH2 + NADH + O2 = (Z)-2-methylureidoacrylate + FMN + NAD(+) + H2O + H(+)
- PncA, Ureidoacrylate amidohydrolase (COG1335; EC 3.5.1.110): LPC15_RS01455 (WP_229234935.1, 183 aa)
  (1) (Z)-3-ureidoacrylate + H2O + H(+) = (Z)-3-aminoacrylate + NH4(+) + CO2. (2) (Z)-2-methylureidoacrylate + H2O + H(+) = (Z)-2-methylaminoacrylate + NH4(+) + CO2
- NfnB, Malonic semialdehyde reductase (COG0778; EC 1.1.1.298): LPC15_RS02295 (WP_229235101.1, 179 aa), LPC15_RS03400 (WP_229235314.1, 221 aa), LPC15_RS05470 (WP_229234365.1, 292 aa)
  3-hydroxypropanoate + NADP(+) = 3-oxopropanoate + NADPH + H(+)
- RutF, NADH-flavin reductase (COG1853; EC 1.5.1.42): LPC15_RS04610 (WP_229234208.1, 233 aa)
  FMNH2 + NAD(+) = FMN + NADH + 2 H(+)
Not found in this genome: RidA (COG0251), YdfG (COG4221), UraA (COG2233)
